Organism: Gordonibacter urolithinfaciens. Proteins placed by automatic annotation (unreviewed entries).

Sub-pathway: CoA from (R)-pantothenate
Step 1 of 5: pantothenate kinase (EC 2.7.1.33). Genes: coaX (GO738_01425, A0A6N8IE38), coaX (GO738_04835, A0A6N8IHG2)
  (R)-pantothenate + ATP = (R)-4'-phosphopantothenate + ADP + H(+) [RHEA:16373]
Step 3 of 5: phosphopantothenoylcysteine decarboxylase (EC 4.1.1.36); phosphopantothenate--cysteine ligase (CTP) (EC 6.3.2.5). Genes: coaBC (GO738_04715, A0A6N8IFW1)
  N-[(R)-4-phosphopantothenoyl]-L-cysteine + H(+) = (R)-4'-phosphopantetheine + CO2 [RHEA:16793]
  (R)-4'-phosphopantothenate + L-cysteine + CTP = N-[(R)-4-phosphopantothenoyl]-L-cysteine + CMP + diphosphate + H(+) [RHEA:19397]
Step 4 of 5: pantetheine-phosphate adenylyltransferase (EC 2.7.7.3). Genes: coaD (GO738_13550, A0A1Y4FQZ8)
  (R)-4'-phosphopantetheine + ATP + H(+) = 3'-dephospho-CoA + diphosphate [RHEA:19801]
Step 5 of 5: dephospho-CoA kinase (EC 2.7.1.24). Genes: coaE (GO738_14085, A0A6N8IKU2)
  3'-dephospho-CoA + ATP = ADP + CoA + H(+) [RHEA:18245]

Pathway: coenzyme A biosynthesis (cofactor biosynthesis) in Gordonibacter urolithinfaciens.
